Organism: Rattus norvegicus (translated from human by orthology)
Evidence: text mining, prediction, high-throughput screens or automatic expansion of pathway diagrams; not curated as such by hand

Text-mined or predicted regulation:
1. Signalling regulators without a cited paper, each acts on [this gene product]: Mapkapk5 [PhosphoNetworks]
2. Transcription factors without a cited paper, each regulates transcription of [this gene product]: A0A8I5ZMQ8, Ets1, Hnf4a [PAZAR, DoRothEA confidence D]; Nrf1, Nrif1 [ENCODE-proximal]

Target: Gemin2
Identifier: Q9QZP1
Protein name: Gem-associated protein 2